Pathway: Pyruvate metabolism - Staphylothermus hellenicus
KEGG pathway shc00620
Organism: Staphylothermus hellenicus (Prokaryotes > Archaea > Thermoproteota > Staphylothermus)
The steps and any description are KEGG's general ones. This genome's genes are matched to them by orthology.
Class: Metabolism > Carbohydrate metabolism

[Reactions]
- Pyruvate <=> Acetyl-CoA. 2 Reduced ferredoxin + Acetyl-CoA + CO2 + 2 H+ <=> 2 Oxidized ferredoxin + Pyruvate + CoA (R01196, EC 1.2.7.1, 1.2.7.11). Catalysed by pyruvate ferredoxin oxidoreductase alpha subunit: Shell_1000, Shell_1463; pyruvate ferredoxin oxidoreductase beta subunit: Shell_0999, Shell_1464; pyruvate ferredoxin oxidoreductase delta subunit: Shell_1001, Shell_1462; pyruvate ferredoxin oxidoreductase gamma subunit: Shell_1002, Shell_1461; 2-oxoglutarate/2-oxoacid ferredoxin oxidoreductase subunit alpha: Shell_1005; 2-oxoglutarate/2-oxoacid ferredoxin oxidoreductase subunit beta: Shell_1006.
- Pyruvate <=> Phosphoenolpyruvate. ATP + Pyruvate + H2O <=> AMP + Phosphoenolpyruvate + Orthophosphate (R00199, EC 2.7.9.2). Catalysed by pyruvate, water dikinase: Shell_0675.
- Phosphoenolpyruvate => Pyruvate. ATP + Pyruvate <=> ADP + Phosphoenolpyruvate (R00200, EC 2.7.1.40). Catalysed by pyruvate kinase: Shell_1567.
- Acetate <=> Acetyl-CoA. ATP + Acetate + CoA <=> ADP + Acetyl-CoA + Orthophosphate (R00229, EC 6.2.1.13). Catalysed by acetate---CoA ligase (ADP-forming) subunit alpha: Shell_0356, Shell_1214; acetate---CoA ligase (ADP-forming) subunit beta: Shell_1213.
- Acetyl-CoA => Acetoacetyl-CoA. 2 Acetyl-CoA <=> CoA + Acetoacetyl-CoA (R00238, EC 2.3.1.9). Catalysed by acetyl-CoA C-acetyltransferase: Shell_1024.
- Pyruvate => Oxaloacetate. ATP + Pyruvate + HCO3- <=> ADP + Orthophosphate + Oxaloacetate (R00344, EC 6.4.1.1). Catalysed by pyruvate carboxylase subunit B: Shell_0464.
- Phosphoenolpyruvate => Pyruvate. Nucleoside triphosphate + Pyruvate <=> NDP + Phosphoenolpyruvate (R02320, EC 2.7.1.40). Catalysed by pyruvate kinase: Shell_1567.
- Oxaloacetate => Pyruvate. Oxaloacetate + 2 Sodium cation <=> Pyruvate + CO2 + 2 Sodium cation (R12212, EC 7.2.4.2). Catalysed by carboxybiotin decarboxylase: Shell_0940.
- Ethanol <=> Acetaldehyde. Ethanol + NAD+ <=> Acetaldehyde + NADH + H+ (R00754, EC 1.1.1.1). Catalysed by alcohol dehydrogenase, propanol-preferring: Shell_1406.

[Modules complete in this genome]
- Pyruvate oxidation, pyruvate => acetyl-CoA (M00307)
